Regulon: evm_27.TU.AmTr_v1.0_scaffold00066.6 targets (part 14 of 15)
Species: Amborella trichopoda
Database: PlantRegMap
Method: promoter scan with the factor's binding motif, no further support

Genes with the motif in their promoter, continued:
evm_27.TU.AmTr_v1.0_scaffold00016.165, evm_27.TU.AmTr_v1.0_scaffold00040.275, evm_27.TU.AmTr_v1.0_scaffold00171.18, evm_27.TU.AmTr_v1.0_scaffold00112.4, evm_27.TU.AmTr_v1.0_scaffold00001.81, evm_27.TU.AmTr_v1.0_scaffold00038.135, evm_27.TU.AmTr_v1.0_scaffold00091.19, evm_27.TU.AmTr_v1.0_scaffold00083.14, evm_27.TU.AmTr_v1.0_scaffold00116.43, evm_27.TU.AmTr_v1.0_scaffold00019.452, evm_27.TU.AmTr_v1.0_scaffold00003.405, evm_27.TU.AmTr_v1.0_scaffold00001.483, evm_27.TU.AmTr_v1.0_scaffold00025.335, evm_27.TU.AmTr_v1.0_scaffold00004.59, evm_27.TU.AmTr_v1.0_scaffold00066.107, evm_27.TU.AmTr_v1.0_scaffold00038.186, evm_27.TU.AmTr_v1.0_scaffold00010.492, evm_27.TU.AmTr_v1.0_scaffold00052.19, evm_27.TU.AmTr_v1.0_scaffold00020.130, evm_27.TU.AmTr_v1.0_scaffold00216.3, evm_27.TU.AmTr_v1.0_scaffold00046.7, evm_27.TU.AmTr_v1.0_scaffold00058.241, evm_27.TU.AmTr_v1.0_scaffold00081.62, evm_27.TU.AmTr_v1.0_scaffold00006.213, evm_27.TU.AmTr_v1.0_scaffold00002.483,
evm_27.TU.AmTr_v1.0_scaffold00024.178, evm_27.TU.AmTr_v1.0_scaffold00062.103, evm_27.TU.AmTr_v1.0_scaffold00025.362, evm_27.TU.AmTr_v1.0_scaffold00057.204, evm_27.TU.AmTr_v1.0_scaffold00062.222, evm_27.TU.AmTr_v1.0_scaffold00003.80, evm_27.TU.AmTr_v1.0_scaffold00109.2, evm_27.TU.AmTr_v1.0_scaffold00007.115, evm_27.TU.AmTr_v1.0_scaffold00062.16, evm_27.TU.AmTr_v1.0_scaffold00096.87, evm_27.TU.AmTr_v1.0_scaffold00002.10, evm_27.TU.AmTr_v1.0_scaffold00075.35, evm_27.TU.AmTr_v1.0_scaffold00008.140, evm_27.TU.AmTr_v1.0_scaffold00068.124, evm_27.TU.AmTr_v1.0_scaffold00078.58, evm_27.TU.AmTr_v1.0_scaffold00009.184, evm_27.TU.AmTr_v1.0_scaffold00024.234, evm_27.TU.AmTr_v1.0_scaffold00086.88, evm_27.TU.AmTr_v1.0_scaffold00153.39, evm_27.TU.AmTr_v1.0_scaffold00022.364, evm_27.TU.AmTr_v1.0_scaffold00025.266, evm_27.TU.AmTr_v1.0_scaffold00005.75, evm_27.TU.AmTr_v1.0_scaffold00029.284, evm_27.TU.AmTr_v1.0_scaffold00006.271, evm_27.TU.AmTr_v1.0_scaffold00004.131,
evm_27.TU.AmTr_v1.0_scaffold00001.428, evm_27.TU.AmTr_v1.0_scaffold00021.4, evm_27.TU.AmTr_v1.0_scaffold00030.200, evm_27.TU.AmTr_v1.0_scaffold00019.75, evm_27.TU.AmTr_v1.0_scaffold00125.32, evm_27.TU.AmTr_v1.0_scaffold00019.226, evm_27.TU.AmTr_v1.0_scaffold00111.127, evm_27.TU.AmTr_v1.0_scaffold00009.96, evm_27.TU.AmTr_v1.0_scaffold00011.112, evm_27.TU.AmTr_v1.0_scaffold00078.50, evm_27.TU.AmTr_v1.0_scaffold00019.258, evm_27.TU.AmTr_v1.0_scaffold00046.102, evm_27.TU.AmTr_v1.0_scaffold00036.179, evm_27.TU.AmTr_v1.0_scaffold00019.56, evm_27.TU.AmTr_v1.0_scaffold00010.130, evm_27.TU.AmTr_v1.0_scaffold00014.13, evm_27.TU.AmTr_v1.0_scaffold00059.52, evm_27.TU.AmTr_v1.0_scaffold00002.257, evm_27.TU.AmTr_v1.0_scaffold00002.299, evm_27.TU.AmTr_v1.0_scaffold00061.32, evm_27.TU.AmTr_v1.0_scaffold00017.253, evm_27.TU.AmTr_v1.0_scaffold00067.45, evm_27.TU.AmTr_v1.0_scaffold00029.199, evm_27.TU.AmTr_v1.0_scaffold00040.226, evm_27.TU.AmTr_v1.0_scaffold00057.154,
evm_27.TU.AmTr_v1.0_scaffold00165.22, evm_27.TU.AmTr_v1.0_scaffold00088.107, evm_27.TU.AmTr_v1.0_scaffold00032.163, evm_27.TU.AmTr_v1.0_scaffold00106.27, evm_27.TU.AmTr_v1.0_scaffold00407.2, evm_27.TU.AmTr_v1.0_scaffold00057.109, evm_27.TU.AmTr_v1.0_scaffold00125.16, evm_27.TU.AmTr_v1.0_scaffold00021.203, evm_27.TU.AmTr_v1.0_scaffold00086.45, evm_27.TU.AmTr_v1.0_scaffold00097.17, evm_27.TU.AmTr_v1.0_scaffold00017.153, evm_27.TU.AmTr_v1.0_scaffold00184.25, evm_27.TU.AmTr_v1.0_scaffold00027.94, evm_27.TU.AmTr_v1.0_scaffold00029.428, evm_27.TU.AmTr_v1.0_scaffold00062.11, evm_27.TU.AmTr_v1.0_scaffold00160.30, evm_27.TU.AmTr_v1.0_scaffold00024.169, evm_27.TU.AmTr_v1.0_scaffold00011.130, evm_27.TU.AmTr_v1.0_scaffold00040.220, evm_27.TU.AmTr_v1.0_scaffold00001.163, evm_27.TU.AmTr_v1.0_scaffold00042.9, evm_27.TU.AmTr_v1.0_scaffold00218.5, evm_27.TU.AmTr_v1.0_scaffold00015.42, evm_27.TU.AmTr_v1.0_scaffold00010.128, evm_27.TU.AmTr_v1.0_scaffold00082.34,
evm_27.TU.AmTr_v1.0_scaffold00026.52, evm_27.TU.AmTr_v1.0_scaffold00183.22, evm_27.TU.AmTr_v1.0_scaffold00188.1, evm_27.TU.AmTr_v1.0_scaffold00003.202, evm_27.TU.AmTr_v1.0_scaffold00088.118, evm_27.TU.AmTr_v1.0_scaffold00024.355, evm_27.TU.AmTr_v1.0_scaffold00002.219, evm_27.TU.AmTr_v1.0_scaffold00057.246, evm_27.TU.AmTr_v1.0_scaffold00001.131, evm_27.TU.AmTr_v1.0_scaffold00024.131, evm_27.TU.AmTr_v1.0_scaffold00031.24, evm_27.TU.AmTr_v1.0_scaffold00045.182, evm_27.TU.AmTr_v1.0_scaffold00109.51, evm_27.TU.AmTr_v1.0_scaffold00070.26, evm_27.TU.AmTr_v1.0_scaffold00095.50, evm_27.TU.AmTr_v1.0_scaffold00040.241, evm_27.TU.AmTr_v1.0_scaffold00135.12, evm_27.TU.AmTr_v1.0_scaffold00029.317, evm_27.TU.AmTr_v1.0_scaffold00026.120, evm_27.TU.AmTr_v1.0_scaffold00031.94, evm_27.TU.AmTr_v1.0_scaffold00008.85, evm_27.TU.AmTr_v1.0_scaffold00001.431, evm_27.TU.AmTr_v1.0_scaffold00040.222, evm_27.TU.AmTr_v1.0_scaffold00021.28, evm_27.TU.AmTr_v1.0_scaffold00027.5,
evm_27.TU.AmTr_v1.0_scaffold00029.441, evm_27.TU.AmTr_v1.0_scaffold00144.36, evm_27.TU.AmTr_v1.0_scaffold00101.78, evm_27.TU.AmTr_v1.0_scaffold00088.47, evm_27.TU.AmTr_v1.0_scaffold00121.16, evm_27.TU.AmTr_v1.0_scaffold00046.128, evm_27.TU.AmTr_v1.0_scaffold05149.1, evm_27.TU.AmTr_v1.0_scaffold00022.43, evm_27.TU.AmTr_v1.0_scaffold00039.181, evm_27.TU.AmTr_v1.0_scaffold00065.115, evm_27.TU.AmTr_v1.0_scaffold00068.10, evm_27.TU.AmTr_v1.0_scaffold00056.20, evm_27.TU.AmTr_v1.0_scaffold00059.233, evm_27.TU.AmTr_v1.0_scaffold00007.167, evm_27.TU.AmTr_v1.0_scaffold00042.28, evm_27.TU.AmTr_v1.0_scaffold00002.372, evm_27.TU.AmTr_v1.0_scaffold00111.132, evm_27.TU.AmTr_v1.0_scaffold00003.38, evm_27.TU.AmTr_v1.0_scaffold00018.54, evm_27.TU.AmTr_v1.0_scaffold00042.74, evm_27.TU.AmTr_v1.0_scaffold00027.129, evm_27.TU.AmTr_v1.0_scaffold00122.15, evm_27.TU.AmTr_v1.0_scaffold00080.11, evm_27.TU.AmTr_v1.0_scaffold00040.33, evm_27.TU.AmTr_v1.0_scaffold00068.26,
evm_27.TU.AmTr_v1.0_scaffold00047.130, evm_27.TU.AmTr_v1.0_scaffold00002.382, evm_27.TU.AmTr_v1.0_scaffold00149.80, evm_27.TU.AmTr_v1.0_scaffold00155.27, evm_27.TU.AmTr_v1.0_scaffold00058.93, evm_27.TU.AmTr_v1.0_scaffold00077.217, evm_27.TU.AmTr_v1.0_scaffold00002.46, evm_27.TU.AmTr_v1.0_scaffold00056.117, evm_27.TU.AmTr_v1.0_scaffold00077.222, evm_27.TU.AmTr_v1.0_scaffold00006.201, evm_27.TU.AmTr_v1.0_scaffold00053.135, evm_27.TU.AmTr_v1.0_scaffold00144.61, evm_27.TU.AmTr_v1.0_scaffold00036.19, evm_27.TU.AmTr_v1.0_scaffold00164.28, evm_27.TU.AmTr_v1.0_scaffold00021.196, evm_27.TU.AmTr_v1.0_scaffold00039.221, evm_27.TU.AmTr_v1.0_scaffold00024.339, evm_27.TU.AmTr_v1.0_scaffold00025.358, evm_27.TU.AmTr_v1.0_scaffold00009.342, evm_27.TU.AmTr_v1.0_scaffold00015.30, evm_27.TU.AmTr_v1.0_scaffold00024.233, evm_27.TU.AmTr_v1.0_scaffold00069.16, evm_27.TU.AmTr_v1.0_scaffold00041.300, evm_27.TU.AmTr_v1.0_scaffold00045.202, evm_27.TU.AmTr_v1.0_scaffold00016.118,
evm_27.TU.AmTr_v1.0_scaffold00055.33, evm_27.TU.AmTr_v1.0_scaffold00029.66, evm_27.TU.AmTr_v1.0_scaffold00012.237, evm_27.TU.AmTr_v1.0_scaffold00100.50, evm_27.TU.AmTr_v1.0_scaffold00041.29, evm_27.TU.AmTr_v1.0_scaffold00002.446, evm_27.TU.AmTr_v1.0_scaffold01490.1, evm_27.TU.AmTr_v1.0_scaffold00072.128, evm_27.TU.AmTr_v1.0_scaffold00075.49, evm_27.TU.AmTr_v1.0_scaffold00078.144, evm_27.TU.AmTr_v1.0_scaffold00062.121, evm_27.TU.AmTr_v1.0_scaffold03168.1, evm_27.TU.AmTr_v1.0_scaffold00024.38, evm_27.TU.AmTr_v1.0_scaffold00072.68, evm_27.TU.AmTr_v1.0_scaffold00163.7, evm_27.TU.AmTr_v1.0_scaffold00052.107, evm_27.TU.AmTr_v1.0_scaffold00040.252, evm_27.TU.AmTr_v1.0_scaffold00001.87, evm_27.TU.AmTr_v1.0_scaffold05019.1, evm_27.TU.AmTr_v1.0_scaffold00129.79, evm_27.TU.AmTr_v1.0_scaffold00007.189, evm_27.TU.AmTr_v1.0_scaffold00163.5, evm_27.TU.AmTr_v1.0_scaffold00040.63, evm_27.TU.AmTr_v1.0_scaffold00065.158, evm_27.TU.AmTr_v1.0_scaffold00067.227,
evm_27.TU.AmTr_v1.0_scaffold00002.603, evm_27.TU.AmTr_v1.0_scaffold02578.1, evm_27.TU.AmTr_v1.0_scaffold00017.169, evm_27.TU.AmTr_v1.0_scaffold00041.258, evm_27.TU.AmTr_v1.0_scaffold00109.162, evm_27.TU.AmTr_v1.0_scaffold00009.202, evm_27.TU.AmTr_v1.0_scaffold00009.250, evm_27.TU.AmTr_v1.0_scaffold00061.42, evm_27.TU.AmTr_v1.0_scaffold00166.44, evm_27.TU.AmTr_v1.0_scaffold00032.264, evm_27.TU.AmTr_v1.0_scaffold00190.3, evm_27.TU.AmTr_v1.0_scaffold00041.77, evm_27.TU.AmTr_v1.0_scaffold00001.397, evm_27.TU.AmTr_v1.0_scaffold00002.589, evm_27.TU.AmTr_v1.0_scaffold00063.69, evm_27.TU.AmTr_v1.0_scaffold00001.188, evm_27.TU.AmTr_v1.0_scaffold00024.133, evm_27.TU.AmTr_v1.0_scaffold00041.180, evm_27.TU.AmTr_v1.0_scaffold00029.422, evm_27.TU.AmTr_v1.0_scaffold00059.249, evm_27.TU.AmTr_v1.0_scaffold00021.288, evm_27.TU.AmTr_v1.0_scaffold00077.5, evm_27.TU.AmTr_v1.0_scaffold00086.89, evm_27.TU.AmTr_v1.0_scaffold00056.207, evm_27.TU.AmTr_v1.0_scaffold00068.42,
evm_27.TU.AmTr_v1.0_scaffold00001.64, evm_27.TU.AmTr_v1.0_scaffold00140.2, evm_27.TU.AmTr_v1.0_scaffold00071.10, evm_27.TU.AmTr_v1.0_scaffold00045.174, evm_27.TU.AmTr_v1.0_scaffold00002.64, evm_27.TU.AmTr_v1.0_scaffold00012.82, evm_27.TU.AmTr_v1.0_scaffold00012.238, evm_27.TU.AmTr_v1.0_scaffold00003.39, evm_27.TU.AmTr_v1.0_scaffold00041.119, evm_27.TU.AmTr_v1.0_scaffold00057.265, evm_27.TU.AmTr_v1.0_scaffold00034.80, evm_27.TU.AmTr_v1.0_scaffold00044.224, evm_27.TU.AmTr_v1.0_scaffold00116.1, evm_27.TU.AmTr_v1.0_scaffold00035.36, evm_27.TU.AmTr_v1.0_scaffold05059.1, evm_27.TU.AmTr_v1.0_scaffold00022.301, evm_27.TU.AmTr_v1.0_scaffold00007.351, evm_27.TU.AmTr_v1.0_scaffold00033.74, evm_27.TU.AmTr_v1.0_scaffold00008.208, evm_27.TU.AmTr_v1.0_scaffold00041.233, evm_27.TU.AmTr_v1.0_scaffold00057.128, evm_27.TU.AmTr_v1.0_scaffold00029.19, evm_27.TU.AmTr_v1.0_scaffold00061.224, evm_27.TU.AmTr_v1.0_scaffold00069.25, evm_27.TU.AmTr_v1.0_scaffold00012.243,
evm_27.TU.AmTr_v1.0_scaffold00004.272, evm_27.TU.AmTr_v1.0_scaffold00010.448, evm_27.TU.AmTr_v1.0_scaffold00001.211, evm_27.TU.AmTr_v1.0_scaffold00064.1, evm_27.TU.AmTr_v1.0_scaffold00025.218, evm_27.TU.AmTr_v1.0_scaffold00039.150, evm_27.TU.AmTr_v1.0_scaffold00039.183, evm_27.TU.AmTr_v1.0_scaffold00016.90, evm_27.TU.AmTr_v1.0_scaffold00058.121, evm_27.TU.AmTr_v1.0_scaffold00043.25, evm_27.TU.AmTr_v1.0_scaffold00047.153, evm_27.TU.AmTr_v1.0_scaffold00142.28, evm_27.TU.AmTr_v1.0_scaffold00176.21, evm_27.TU.AmTr_v1.0_scaffold00119.69, evm_27.TU.AmTr_v1.0_scaffold00006.153, evm_27.TU.AmTr_v1.0_scaffold00045.329, evm_27.TU.AmTr_v1.0_scaffold00053.142, evm_27.TU.AmTr_v1.0_scaffold00129.4, evm_27.TU.AmTr_v1.0_scaffold00069.63, evm_27.TU.AmTr_v1.0_scaffold00078.1, evm_27.TU.AmTr_v1.0_scaffold00009.411, evm_27.TU.AmTr_v1.0_scaffold00009.161, evm_27.TU.AmTr_v1.0_scaffold00137.53, evm_27.TU.AmTr_v1.0_scaffold00138.11, evm_27.TU.AmTr_v1.0_scaffold00082.38,
evm_27.TU.AmTr_v1.0_scaffold00007.273, evm_27.TU.AmTr_v1.0_scaffold00181.37, evm_27.TU.AmTr_v1.0_scaffold00029.426, evm_27.TU.AmTr_v1.0_scaffold00036.21, evm_27.TU.AmTr_v1.0_scaffold00081.6, evm_27.TU.AmTr_v1.0_scaffold00023.199, evm_27.TU.AmTr_v1.0_scaffold00037.9, evm_27.TU.AmTr_v1.0_scaffold00049.134, evm_27.TU.AmTr_v1.0_scaffold00045.12, evm_27.TU.AmTr_v1.0_scaffold00045.178, evm_27.TU.AmTr_v1.0_scaffold00009.336, evm_27.TU.AmTr_v1.0_scaffold00092.21, evm_27.TU.AmTr_v1.0_scaffold00012.297, evm_27.TU.AmTr_v1.0_scaffold00132.4, evm_27.TU.AmTr_v1.0_scaffold00028.6, evm_27.TU.AmTr_v1.0_scaffold00077.19, evm_27.TU.AmTr_v1.0_scaffold00613.1, evm_27.TU.AmTr_v1.0_scaffold00099.30, evm_27.TU.AmTr_v1.0_scaffold00063.85, evm_27.TU.AmTr_v1.0_scaffold00017.158, evm_27.TU.AmTr_v1.0_scaffold00060.93, evm_27.TU.AmTr_v1.0_scaffold00010.405, evm_27.TU.AmTr_v1.0_scaffold00095.46, evm_27.TU.AmTr_v1.0_scaffold00157.20, evm_27.TU.AmTr_v1.0_scaffold00009.281,
evm_27.TU.AmTr_v1.0_scaffold00129.41, evm_27.TU.AmTr_v1.0_scaffold00040.84, evm_27.TU.AmTr_v1.0_scaffold00067.161, evm_27.TU.AmTr_v1.0_scaffold00050.63, evm_27.TU.AmTr_v1.0_scaffold00012.267, evm_27.TU.AmTr_v1.0_scaffold00033.53, evm_27.TU.AmTr_v1.0_scaffold00227.3, evm_27.TU.AmTr_v1.0_scaffold00048.137, evm_27.TU.AmTr_v1.0_scaffold00078.10, evm_27.TU.AmTr_v1.0_scaffold00002.643, evm_27.TU.AmTr_v1.0_scaffold01542.1, evm_27.TU.AmTr_v1.0_scaffold00008.230, evm_27.TU.AmTr_v1.0_scaffold00018.60, evm_27.TU.AmTr_v1.0_scaffold00001.291, evm_27.TU.AmTr_v1.0_scaffold00165.10, evm_27.TU.AmTr_v1.0_scaffold00010.176, evm_27.TU.AmTr_v1.0_scaffold00001.341, evm_27.TU.AmTr_v1.0_scaffold00057.175, evm_27.TU.AmTr_v1.0_scaffold00133.61, evm_27.TU.AmTr_v1.0_scaffold00024.322, evm_27.TU.AmTr_v1.0_scaffold00043.47, evm_27.TU.AmTr_v1.0_scaffold00022.290, evm_27.TU.AmTr_v1.0_scaffold00173.16, evm_27.TU.AmTr_v1.0_scaffold00024.34, evm_27.TU.AmTr_v1.0_scaffold00041.224,
evm_27.TU.AmTr_v1.0_scaffold00061.216, evm_27.TU.AmTr_v1.0_scaffold00056.96, evm_27.TU.AmTr_v1.0_scaffold00180.31, evm_27.TU.AmTr_v1.0_scaffold00012.189, evm_27.TU.AmTr_v1.0_scaffold00030.151, evm_27.TU.AmTr_v1.0_scaffold00067.49, evm_27.TU.AmTr_v1.0_scaffold00016.284, evm_27.TU.AmTr_v1.0_scaffold00057.174, evm_27.TU.AmTr_v1.0_scaffold00017.31, evm_27.TU.AmTr_v1.0_scaffold00108.28, evm_27.TU.AmTr_v1.0_scaffold00143.24, evm_27.TU.AmTr_v1.0_scaffold00013.113, evm_27.TU.AmTr_v1.0_scaffold00052.51, evm_27.TU.AmTr_v1.0_scaffold00209.6, evm_27.TU.AmTr_v1.0_scaffold00044.234, evm_27.TU.AmTr_v1.0_scaffold00049.263, evm_27.TU.AmTr_v1.0_scaffold00165.15, evm_27.TU.AmTr_v1.0_scaffold00008.241, evm_27.TU.AmTr_v1.0_scaffold00028.27, evm_27.TU.AmTr_v1.0_scaffold00029.183, evm_27.TU.AmTr_v1.0_scaffold00024.192, evm_27.TU.AmTr_v1.0_scaffold00050.104, evm_27.TU.AmTr_v1.0_scaffold00059.165, evm_27.TU.AmTr_v1.0_scaffold00074.36, evm_27.TU.AmTr_v1.0_scaffold00066.18,
evm_27.TU.AmTr_v1.0_scaffold00022.165, evm_27.TU.AmTr_v1.0_scaffold00029.91, evm_27.TU.AmTr_v1.0_scaffold00040.292, evm_27.TU.AmTr_v1.0_scaffold00074.29, evm_27.TU.AmTr_v1.0_scaffold00122.61, evm_27.TU.AmTr_v1.0_scaffold00089.102, evm_27.TU.AmTr_v1.0_scaffold00016.75, evm_27.TU.AmTr_v1.0_scaffold00131.17, evm_27.TU.AmTr_v1.0_scaffold00016.45, evm_27.TU.AmTr_v1.0_scaffold00078.26, evm_27.TU.AmTr_v1.0_scaffold00022.105, evm_27.TU.AmTr_v1.0_scaffold00046.84, evm_27.TU.AmTr_v1.0_scaffold00001.12, evm_27.TU.AmTr_v1.0_scaffold00033.159, evm_27.TU.AmTr_v1.0_scaffold00059.131, evm_27.TU.AmTr_v1.0_scaffold00048.7, evm_27.TU.AmTr_v1.0_scaffold00055.72, evm_27.TU.AmTr_v1.0_scaffold00057.72, evm_27.TU.AmTr_v1.0_scaffold00112.29, evm_27.TU.AmTr_v1.0_scaffold00009.410, evm_27.TU.AmTr_v1.0_scaffold00111.101, evm_27.TU.AmTr_v1.0_scaffold00019.376, evm_27.TU.AmTr_v1.0_scaffold00004.194, evm_27.TU.AmTr_v1.0_scaffold00114.66, evm_27.TU.AmTr_v1.0_scaffold00035.39,
evm_27.TU.AmTr_v1.0_scaffold00070.59, evm_27.TU.AmTr_v1.0_scaffold00105.24, evm_27.TU.AmTr_v1.0_scaffold00030.108, evm_27.TU.AmTr_v1.0_scaffold00018.17, evm_27.TU.AmTr_v1.0_scaffold00029.209, evm_27.TU.AmTr_v1.0_scaffold00058.104, evm_27.TU.AmTr_v1.0_scaffold00027.69, evm_27.TU.AmTr_v1.0_scaffold00041.226, evm_27.TU.AmTr_v1.0_scaffold00009.333, evm_27.TU.AmTr_v1.0_scaffold00006.268, evm_27.TU.AmTr_v1.0_scaffold00153.16, evm_27.TU.AmTr_v1.0_scaffold00067.108, evm_27.TU.AmTr_v1.0_scaffold00022.73, evm_27.TU.AmTr_v1.0_scaffold00059.93, evm_27.TU.AmTr_v1.0_scaffold00022.328, evm_27.TU.AmTr_v1.0_scaffold03306.1, evm_27.TU.AmTr_v1.0_scaffold00016.314, evm_27.TU.AmTr_v1.0_scaffold00025.399, evm_27.TU.AmTr_v1.0_scaffold00010.217, evm_27.TU.AmTr_v1.0_scaffold00192.1, evm_27.TU.AmTr_v1.0_scaffold00003.259, evm_27.TU.AmTr_v1.0_scaffold00030.186, evm_27.TU.AmTr_v1.0_scaffold00041.23, evm_27.TU.AmTr_v1.0_scaffold00025.116, evm_27.TU.AmTr_v1.0_scaffold00017.244,
evm_27.TU.AmTr_v1.0_scaffold00026.109, evm_27.TU.AmTr_v1.0_scaffold00098.57, evm_27.TU.AmTr_v1.0_scaffold00058.22, evm_27.TU.AmTr_v1.0_scaffold00095.31, evm_27.TU.AmTr_v1.0_scaffold00022.19, evm_27.TU.AmTr_v1.0_scaffold00003.104, evm_27.TU.AmTr_v1.0_scaffold00003.390, evm_27.TU.AmTr_v1.0_scaffold00089.62, evm_27.TU.AmTr_v1.0_scaffold00082.39, evm_27.TU.AmTr_v1.0_scaffold00075.27, evm_27.TU.AmTr_v1.0_scaffold00074.103, evm_27.TU.AmTr_v1.0_scaffold03232.1, evm_27.TU.AmTr_v1.0_scaffold00068.14, evm_27.TU.AmTr_v1.0_scaffold00095.41, evm_27.TU.AmTr_v1.0_scaffold00110.86, evm_27.TU.AmTr_v1.0_scaffold00044.124, evm_27.TU.AmTr_v1.0_scaffold00009.123, evm_27.TU.AmTr_v1.0_scaffold00131.90, evm_27.TU.AmTr_v1.0_scaffold00016.197, evm_27.TU.AmTr_v1.0_scaffold00022.276, evm_27.TU.AmTr_v1.0_scaffold00101.119, evm_27.TU.AmTr_v1.0_scaffold00037.71, evm_27.TU.AmTr_v1.0_scaffold00017.172, evm_27.TU.AmTr_v1.0_scaffold00033.190, evm_27.TU.AmTr_v1.0_scaffold00066.248,
evm_27.TU.AmTr_v1.0_scaffold00018.101, evm_27.TU.AmTr_v1.0_scaffold00059.129, evm_27.TU.AmTr_v1.0_scaffold00052.14, evm_27.TU.AmTr_v1.0_scaffold00119.17, evm_27.TU.AmTr_v1.0_scaffold00045.44, evm_27.TU.AmTr_v1.0_scaffold00038.34, evm_27.TU.AmTr_v1.0_scaffold00007.394, evm_27.TU.AmTr_v1.0_scaffold00059.224, evm_27.TU.AmTr_v1.0_scaffold00089.36, evm_27.TU.AmTr_v1.0_scaffold00045.278, evm_27.TU.AmTr_v1.0_scaffold02888.1, evm_27.TU.AmTr_v1.0_scaffold00114.50, evm_27.TU.AmTr_v1.0_scaffold00033.22, evm_27.TU.AmTr_v1.0_scaffold00171.42, evm_27.TU.AmTr_v1.0_scaffold00047.166, evm_27.TU.AmTr_v1.0_scaffold00016.83, evm_27.TU.AmTr_v1.0_scaffold00065.169, evm_27.TU.AmTr_v1.0_scaffold00088.76, evm_27.TU.AmTr_v1.0_scaffold00075.58, evm_27.TU.AmTr_v1.0_scaffold00031.50, evm_27.TU.AmTr_v1.0_scaffold00010.515, evm_27.TU.AmTr_v1.0_scaffold00017.186, evm_27.TU.AmTr_v1.0_scaffold00068.63, evm_27.TU.AmTr_v1.0_scaffold00070.104, evm_27.TU.AmTr_v1.0_scaffold00003.53,
evm_27.TU.AmTr_v1.0_scaffold00057.215, evm_27.TU.AmTr_v1.0_scaffold00058.60, evm_27.TU.AmTr_v1.0_scaffold00025.340, evm_27.TU.AmTr_v1.0_scaffold00122.46, evm_27.TU.AmTr_v1.0_scaffold00019.41, evm_27.TU.AmTr_v1.0_scaffold00045.110, evm_27.TU.AmTr_v1.0_scaffold00107.34, evm_27.TU.AmTr_v1.0_scaffold00103.106, evm_27.TU.AmTr_v1.0_scaffold00071.162, evm_27.TU.AmTr_v1.0_scaffold00003.269, evm_27.TU.AmTr_v1.0_scaffold00064.22, evm_27.TU.AmTr_v1.0_scaffold00027.61, evm_27.TU.AmTr_v1.0_scaffold00029.78, evm_27.TU.AmTr_v1.0_scaffold00022.132, evm_27.TU.AmTr_v1.0_scaffold00154.40, evm_27.TU.AmTr_v1.0_scaffold00010.540, evm_27.TU.AmTr_v1.0_scaffold00165.28, evm_27.TU.AmTr_v1.0_scaffold00095.56, evm_27.TU.AmTr_v1.0_scaffold00077.63, evm_27.TU.AmTr_v1.0_scaffold00047.125, evm_27.TU.AmTr_v1.0_scaffold00040.243, evm_27.TU.AmTr_v1.0_scaffold00041.298, evm_27.TU.AmTr_v1.0_scaffold00174.16, evm_27.TU.AmTr_v1.0_scaffold00022.62, evm_27.TU.AmTr_v1.0_scaffold00088.73,
evm_27.TU.AmTr_v1.0_scaffold00131.80, evm_27.TU.AmTr_v1.0_scaffold00025.393, evm_27.TU.AmTr_v1.0_scaffold00024.271, evm_27.TU.AmTr_v1.0_scaffold00006.10, evm_27.TU.AmTr_v1.0_scaffold00065.96, evm_27.TU.AmTr_v1.0_scaffold00041.117, evm_27.TU.AmTr_v1.0_scaffold00007.176, evm_27.TU.AmTr_v1.0_scaffold00104.7, evm_27.TU.AmTr_v1.0_scaffold00008.55, evm_27.TU.AmTr_v1.0_scaffold00021.169, evm_27.TU.AmTr_v1.0_scaffold00011.229, evm_27.TU.AmTr_v1.0_scaffold00120.13, evm_27.TU.AmTr_v1.0_scaffold00087.31, evm_27.TU.AmTr_v1.0_scaffold00029.433, evm_27.TU.AmTr_v1.0_scaffold00032.151, evm_27.TU.AmTr_v1.0_scaffold00038.234, evm_27.TU.AmTr_v1.0_scaffold00030.24, evm_27.TU.AmTr_v1.0_scaffold00046.178, evm_27.TU.AmTr_v1.0_scaffold00001.235, evm_27.TU.AmTr_v1.0_scaffold00148.58, evm_27.TU.AmTr_v1.0_scaffold00068.118, evm_27.TU.AmTr_v1.0_scaffold00041.293, evm_27.TU.AmTr_v1.0_scaffold00017.108, evm_27.TU.AmTr_v1.0_scaffold00062.162, evm_27.TU.AmTr_v1.0_scaffold00036.108,
evm_27.TU.AmTr_v1.0_scaffold00038.108, evm_27.TU.AmTr_v1.0_scaffold00001.298, evm_27.TU.AmTr_v1.0_scaffold00127.1, evm_27.TU.AmTr_v1.0_scaffold00057.110, evm_27.TU.AmTr_v1.0_scaffold00031.26, evm_27.TU.AmTr_v1.0_scaffold00023.86, evm_27.TU.AmTr_v1.0_scaffold00148.37, evm_27.TU.AmTr_v1.0_scaffold00065.107, evm_27.TU.AmTr_v1.0_scaffold00156.41, evm_27.TU.AmTr_v1.0_scaffold00003.58, evm_27.TU.AmTr_v1.0_scaffold00027.66, evm_27.TU.AmTr_v1.0_scaffold00045.201, evm_27.TU.AmTr_v1.0_scaffold00001.38, evm_27.TU.AmTr_v1.0_scaffold00095.90, evm_27.TU.AmTr_v1.0_scaffold00098.18, evm_27.TU.AmTr_v1.0_scaffold00104.68, evm_27.TU.AmTr_v1.0_scaffold00197.4, evm_27.TU.AmTr_v1.0_scaffold00263.4, evm_27.TU.AmTr_v1.0_scaffold00100.62, evm_27.TU.AmTr_v1.0_scaffold00095.96, evm_27.TU.AmTr_v1.0_scaffold00056.206, evm_27.TU.AmTr_v1.0_scaffold00011.84, evm_27.TU.AmTr_v1.0_scaffold00095.111, evm_27.TU.AmTr_v1.0_scaffold00940.1, evm_27.TU.AmTr_v1.0_scaffold00040.194,
evm_27.TU.AmTr_v1.0_scaffold00077.91, evm_27.TU.AmTr_v1.0_scaffold00029.318, evm_27.TU.AmTr_v1.0_scaffold00022.116, evm_27.TU.AmTr_v1.0_scaffold00002.399, evm_27.TU.AmTr_v1.0_scaffold00043.52, evm_27.TU.AmTr_v1.0_scaffold00089.40, evm_27.TU.AmTr_v1.0_scaffold00028.60, evm_27.TU.AmTr_v1.0_scaffold00061.36, evm_27.TU.AmTr_v1.0_scaffold00002.296, evm_27.TU.AmTr_v1.0_scaffold00062.200, evm_27.TU.AmTr_v1.0_scaffold00131.15, evm_27.TU.AmTr_v1.0_scaffold00007.368, evm_27.TU.AmTr_v1.0_scaffold00002.235, evm_27.TU.AmTr_v1.0_scaffold00126.20, evm_27.TU.AmTr_v1.0_scaffold00136.6, evm_27.TU.AmTr_v1.0_scaffold00067.1, evm_27.TU.AmTr_v1.0_scaffold00100.52, evm_27.TU.AmTr_v1.0_scaffold00029.179, evm_27.TU.AmTr_v1.0_scaffold00006.212, evm_27.TU.AmTr_v1.0_scaffold00017.11, evm_27.TU.AmTr_v1.0_scaffold00005.204, evm_27.TU.AmTr_v1.0_scaffold00001.414, evm_27.TU.AmTr_v1.0_scaffold00148.65, evm_27.TU.AmTr_v1.0_scaffold00046.161, evm_27.TU.AmTr_v1.0_scaffold00022.253,
evm_27.TU.AmTr_v1.0_scaffold00001.320, evm_27.TU.AmTr_v1.0_scaffold00067.99, evm_27.TU.AmTr_v1.0_scaffold00032.254, evm_27.TU.AmTr_v1.0_scaffold00006.224, evm_27.TU.AmTr_v1.0_scaffold00017.248, evm_27.TU.AmTr_v1.0_scaffold00082.7, evm_27.TU.AmTr_v1.0_scaffold00011.46, evm_27.TU.AmTr_v1.0_scaffold00048.173, evm_27.TU.AmTr_v1.0_scaffold00067.123, evm_27.TU.AmTr_v1.0_scaffold00046.180, evm_27.TU.AmTr_v1.0_scaffold00049.274, evm_27.TU.AmTr_v1.0_scaffold00065.33, evm_27.TU.AmTr_v1.0_scaffold00004.3, evm_27.TU.AmTr_v1.0_scaffold00161.17, evm_27.TU.AmTr_v1.0_scaffold00018.33, evm_27.TU.AmTr_v1.0_scaffold00148.57, evm_27.TU.AmTr_v1.0_scaffold00007.91, evm_27.TU.AmTr_v1.0_scaffold00039.20, evm_27.TU.AmTr_v1.0_scaffold00006.118, evm_27.TU.AmTr_v1.0_scaffold00099.51, evm_27.TU.AmTr_v1.0_scaffold00101.9, evm_27.TU.AmTr_v1.0_scaffold00069.2, evm_27.TU.AmTr_v1.0_scaffold00160.21, evm_27.TU.AmTr_v1.0_scaffold00009.351, evm_27.TU.AmTr_v1.0_scaffold00048.148,
evm_27.TU.AmTr_v1.0_scaffold00019.147, evm_27.TU.AmTr_v1.0_scaffold00036.40, evm_27.TU.AmTr_v1.0_scaffold00003.348, evm_27.TU.AmTr_v1.0_scaffold00067.195, evm_27.TU.AmTr_v1.0_scaffold00022.199, evm_27.TU.AmTr_v1.0_scaffold00044.128, evm_27.TU.AmTr_v1.0_scaffold00056.23, evm_27.TU.AmTr_v1.0_scaffold00012.327, evm_27.TU.AmTr_v1.0_scaffold00016.150, evm_27.TU.AmTr_v1.0_scaffold00001.576, evm_27.TU.AmTr_v1.0_scaffold00048.38, evm_27.TU.AmTr_v1.0_scaffold00076.19, evm_27.TU.AmTr_v1.0_scaffold00084.23, evm_27.TU.AmTr_v1.0_scaffold00334.1, evm_27.TU.AmTr_v1.0_scaffold00066.242, evm_27.TU.AmTr_v1.0_scaffold00110.24, evm_27.TU.AmTr_v1.0_scaffold00095.38, evm_27.TU.AmTr_v1.0_scaffold00014.14, evm_27.TU.AmTr_v1.0_scaffold00059.87, evm_27.TU.AmTr_v1.0_scaffold00007.385, evm_27.TU.AmTr_v1.0_scaffold00057.96, evm_27.TU.AmTr_v1.0_scaffold00047.132, evm_27.TU.AmTr_v1.0_scaffold00057.148, evm_27.TU.AmTr_v1.0_scaffold00007.10, evm_27.TU.AmTr_v1.0_scaffold00012.265,
evm_27.TU.AmTr_v1.0_scaffold00009.377, evm_27.TU.AmTr_v1.0_scaffold00079.9, evm_27.TU.AmTr_v1.0_scaffold00122.49, evm_27.TU.AmTr_v1.0_scaffold00627.1, evm_27.TU.AmTr_v1.0_scaffold00002.223, evm_27.TU.AmTr_v1.0_scaffold00025.388, evm_27.TU.AmTr_v1.0_scaffold00004.222, evm_27.TU.AmTr_v1.0_scaffold00142.52, evm_27.TU.AmTr_v1.0_scaffold00049.205, evm_27.TU.AmTr_v1.0_scaffold00053.60, evm_27.TU.AmTr_v1.0_scaffold00099.135, evm_27.TU.AmTr_v1.0_scaffold00030.90, evm_27.TU.AmTr_v1.0_scaffold00029.216, evm_27.TU.AmTr_v1.0_scaffold00004.294, evm_27.TU.AmTr_v1.0_scaffold00114.57, evm_27.TU.AmTr_v1.0_scaffold00021.209, evm_27.TU.AmTr_v1.0_scaffold00116.34, evm_27.TU.AmTr_v1.0_scaffold00024.51, evm_27.TU.AmTr_v1.0_scaffold00004.99, evm_27.TU.AmTr_v1.0_scaffold00066.281, evm_27.TU.AmTr_v1.0_scaffold00002.586, evm_27.TU.AmTr_v1.0_scaffold00111.107, evm_27.TU.AmTr_v1.0_scaffold00103.13, evm_27.TU.AmTr_v1.0_scaffold00060.168, evm_27.TU.AmTr_v1.0_scaffold00012.3,
evm_27.TU.AmTr_v1.0_scaffold00100.28, evm_27.TU.AmTr_v1.0_scaffold00057.31, evm_27.TU.AmTr_v1.0_scaffold00019.150, evm_27.TU.AmTr_v1.0_scaffold00016.127, evm_27.TU.AmTr_v1.0_scaffold00054.62, evm_27.TU.AmTr_v1.0_scaffold00085.23, evm_27.TU.AmTr_v1.0_scaffold00136.37, evm_27.TU.AmTr_v1.0_scaffold00001.486, evm_27.TU.AmTr_v1.0_scaffold00041.14, evm_27.TU.AmTr_v1.0_scaffold00040.112, evm_27.TU.AmTr_v1.0_scaffold00002.43, evm_27.TU.AmTr_v1.0_scaffold00049.125, evm_27.TU.AmTr_v1.0_scaffold00021.24, evm_27.TU.AmTr_v1.0_scaffold00004.167, evm_27.TU.AmTr_v1.0_scaffold00011.94, evm_27.TU.AmTr_v1.0_scaffold00109.79, evm_27.TU.AmTr_v1.0_scaffold00005.55, evm_27.TU.AmTr_v1.0_scaffold00003.415, evm_27.TU.AmTr_v1.0_scaffold00006.16, evm_27.TU.AmTr_v1.0_scaffold00028.104, evm_27.TU.AmTr_v1.0_scaffold00006.197, evm_27.TU.AmTr_v1.0_scaffold00109.84, evm_27.TU.AmTr_v1.0_scaffold00016.136, evm_27.TU.AmTr_v1.0_scaffold00025.397, evm_27.TU.AmTr_v1.0_scaffold00061.187,
evm_27.TU.AmTr_v1.0_scaffold00052.115, evm_27.TU.AmTr_v1.0_scaffold00072.34, evm_27.TU.AmTr_v1.0_scaffold00011.158, evm_27.TU.AmTr_v1.0_scaffold00019.15, evm_27.TU.AmTr_v1.0_scaffold00039.6, evm_27.TU.AmTr_v1.0_scaffold00008.12, evm_27.TU.AmTr_v1.0_scaffold00175.35, evm_27.TU.AmTr_v1.0_scaffold00022.335, evm_27.TU.AmTr_v1.0_scaffold00133.15, evm_27.TU.AmTr_v1.0_scaffold00048.110, evm_27.TU.AmTr_v1.0_scaffold00053.6, evm_27.TU.AmTr_v1.0_scaffold00010.337, evm_27.TU.AmTr_v1.0_scaffold00002.548, evm_27.TU.AmTr_v1.0_scaffold00060.167, evm_27.TU.AmTr_v1.0_scaffold00023.190, evm_27.TU.AmTr_v1.0_scaffold00154.43, evm_27.TU.AmTr_v1.0_scaffold00006.202, evm_27.TU.AmTr_v1.0_scaffold00001.593, evm_27.TU.AmTr_v1.0_scaffold00021.127, evm_27.TU.AmTr_v1.0_scaffold00005.91, evm_27.TU.AmTr_v1.0_scaffold00183.23, evm_27.TU.AmTr_v1.0_scaffold00002.607, evm_27.TU.AmTr_v1.0_scaffold00020.131, evm_27.TU.AmTr_v1.0_scaffold04872.1, evm_27.TU.AmTr_v1.0_scaffold00134.15,
evm_27.TU.AmTr_v1.0_scaffold00110.129, evm_27.TU.AmTr_v1.0_scaffold00023.106, evm_27.TU.AmTr_v1.0_scaffold00022.202, evm_27.TU.AmTr_v1.0_scaffold00254.1, evm_27.TU.AmTr_v1.0_scaffold00040.279, evm_27.TU.AmTr_v1.0_scaffold00084.35, evm_27.TU.AmTr_v1.0_scaffold00103.3, evm_27.TU.AmTr_v1.0_scaffold00059.213, evm_27.TU.AmTr_v1.0_scaffold00025.262, evm_27.TU.AmTr_v1.0_scaffold00048.98, evm_27.TU.AmTr_v1.0_scaffold00095.140, evm_27.TU.AmTr_v1.0_scaffold00104.21, evm_27.TU.AmTr_v1.0_scaffold00046.38, evm_27.TU.AmTr_v1.0_scaffold00045.16, evm_27.TU.AmTr_v1.0_scaffold00008.28, evm_27.TU.AmTr_v1.0_scaffold00022.208, evm_27.TU.AmTr_v1.0_scaffold00031.111, evm_27.TU.AmTr_v1.0_scaffold00047.18, evm_27.TU.AmTr_v1.0_scaffold00046.12, evm_27.TU.AmTr_v1.0_scaffold00059.101, evm_27.TU.AmTr_v1.0_scaffold00054.16, evm_27.TU.AmTr_v1.0_scaffold00058.124, evm_27.TU.AmTr_v1.0_scaffold00216.6, evm_27.TU.AmTr_v1.0_scaffold00267.2, evm_27.TU.AmTr_v1.0_scaffold00103.22,
evm_27.TU.AmTr_v1.0_scaffold00020.12, evm_27.TU.AmTr_v1.0_scaffold00200.14, evm_27.TU.AmTr_v1.0_scaffold00007.191, evm_27.TU.AmTr_v1.0_scaffold00092.55, evm_27.TU.AmTr_v1.0_scaffold00028.112, evm_27.TU.AmTr_v1.0_scaffold00025.283, evm_27.TU.AmTr_v1.0_scaffold00071.72, evm_27.TU.AmTr_v1.0_scaffold00019.118, evm_27.TU.AmTr_v1.0_scaffold00137.62, evm_27.TU.AmTr_v1.0_scaffold00055.22, evm_27.TU.AmTr_v1.0_scaffold00005.237, evm_27.TU.AmTr_v1.0_scaffold00119.25, evm_27.TU.AmTr_v1.0_scaffold00022.53, evm_27.TU.AmTr_v1.0_scaffold00019.320, evm_27.TU.AmTr_v1.0_scaffold00119.21, evm_27.TU.AmTr_v1.0_scaffold00032.9, evm_27.TU.AmTr_v1.0_scaffold00002.366, evm_27.TU.AmTr_v1.0_scaffold00024.346, evm_27.TU.AmTr_v1.0_scaffold00167.12, evm_27.TU.AmTr_v1.0_scaffold00009.4, evm_27.TU.AmTr_v1.0_scaffold00034.26, evm_27.TU.AmTr_v1.0_scaffold00019.228, evm_27.TU.AmTr_v1.0_scaffold00001.10, evm_27.TU.AmTr_v1.0_scaffold00069.46, evm_27.TU.AmTr_v1.0_scaffold00146.20,
evm_27.TU.AmTr_v1.0_scaffold00005.217, evm_27.TU.AmTr_v1.0_scaffold00019.272, evm_27.TU.AmTr_v1.0_scaffold00040.90, evm_27.TU.AmTr_v1.0_scaffold00215.8, evm_27.TU.AmTr_v1.0_scaffold00016.156, evm_27.TU.AmTr_v1.0_scaffold00061.10, evm_27.TU.AmTr_v1.0_scaffold00006.228, evm_27.TU.AmTr_v1.0_scaffold00107.15, evm_27.TU.AmTr_v1.0_scaffold00054.76, evm_27.TU.AmTr_v1.0_scaffold00053.24, evm_27.TU.AmTr_v1.0_scaffold00064.35, evm_27.TU.AmTr_v1.0_scaffold00019.351, evm_27.TU.AmTr_v1.0_scaffold00018.172, evm_27.TU.AmTr_v1.0_scaffold00014.152, evm_27.TU.AmTr_v1.0_scaffold00051.56, evm_27.TU.AmTr_v1.0_scaffold00011.5, evm_27.TU.AmTr_v1.0_scaffold00004.140, evm_27.TU.AmTr_v1.0_scaffold00002.225, evm_27.TU.AmTr_v1.0_scaffold00122.19, evm_27.TU.AmTr_v1.0_scaffold00033.218, evm_27.TU.AmTr_v1.0_scaffold00141.33, evm_27.TU.AmTr_v1.0_scaffold00025.245, evm_27.TU.AmTr_v1.0_scaffold00079.122, evm_27.TU.AmTr_v1.0_scaffold00009.392, evm_27.TU.AmTr_v1.0_scaffold00006.33,
evm_27.TU.AmTr_v1.0_scaffold00009.147, evm_27.TU.AmTr_v1.0_scaffold00010.371, evm_27.TU.AmTr_v1.0_scaffold00095.85, evm_27.TU.AmTr_v1.0_scaffold00067.56, evm_27.TU.AmTr_v1.0_scaffold00004.177, evm_27.TU.AmTr_v1.0_scaffold00012.154, evm_27.TU.AmTr_v1.0_scaffold00037.137, evm_27.TU.AmTr_v1.0_scaffold00002.141, evm_27.TU.AmTr_v1.0_scaffold00057.131, evm_27.TU.AmTr_v1.0_scaffold00032.95, evm_27.TU.AmTr_v1.0_scaffold00011.149, evm_27.TU.AmTr_v1.0_scaffold00059.35, evm_27.TU.AmTr_v1.0_scaffold00098.37, evm_27.TU.AmTr_v1.0_scaffold00084.28, evm_27.TU.AmTr_v1.0_scaffold00059.116, evm_27.TU.AmTr_v1.0_scaffold00011.232, evm_27.TU.AmTr_v1.0_scaffold00044.47, evm_27.TU.AmTr_v1.0_scaffold00053.23, evm_27.TU.AmTr_v1.0_scaffold00083.16, evm_27.TU.AmTr_v1.0_scaffold00033.118, evm_27.TU.AmTr_v1.0_scaffold00025.28, evm_27.TU.AmTr_v1.0_scaffold00029.72, evm_27.TU.AmTr_v1.0_scaffold05443.1, evm_27.TU.AmTr_v1.0_scaffold00003.426, evm_27.TU.AmTr_v1.0_scaffold00009.148
